Organism: Pisum sativum
Source: MapMan bin assignment (PLAZA 5.0)

Cleavage factor (1):
Psat2g020920

Polynucleotide kinase (2):
Psat7g041440, Psat7g079600

Processing factor (2):
Psat4g024680 Psat5g033800

MapMan bin: Protein biosynthesis > ribosome biogenesis > rRNA biosynthesis > ITS2 rRNA removal
Identifier: 17.1.1.9
Parent bin: Protein biosynthesis > ribosome biogenesis > rRNA biosynthesis
Child terms with annotated genes: Protein biosynthesis > ribosome biogenesis > rRNA biosynthesis > ITS2 rRNA removal > pre-rRNA cleavage factor (LAS1) (1); Protein biosynthesis > ribosome biogenesis > rRNA biosynthesis > ITS2 rRNA removal > polynucleotide kinase (GRC3) (2); Protein biosynthesis > ribosome biogenesis > rRNA biosynthesis > ITS2 rRNA removal > rRNA processing factor (APUM24) (2)
